Energy Metabolism in Saccharibacillus kuerlensis DSM 22868
Subsystem of EMBL GEMs Saccharibacillus kuerlensis DSM 22868, a genome-scale metabolic model of Saccharibacillus kuerlensis DSM 22868. It holds 3 reactions.
The model file names no subsystems; reactions are grouped by the subsystem or pathway that their identifiers have in BiGG, VMH, KEGG or MetaCyc, so a group may be only a fragment of its pathway.

reaction | equation | compartment | EC | gene rule | PMID
FERIRDe: Quinon:iron(III) oxidoreductase | 2 Fe3+ [extracellular space] + Ubiquinol [cytosol] → 2 Fe2+ [extracellular space] + 2 H+ [extracellular space] + Ubiquinone [cytosol] | several | - | - | -
FLNDPR2r: Flavodoxin : nadp reductase | 2 Flavodoxin reduced + H+ + NADH + 2 NADP+ ⇌ 2 Flavodoxin semi oxidized + NAD+ + 2 NADPH | cytosol | - | - | -
HYDFDN2r: Ferredoxin NADPH linked hydrogenase | 2 H2 + NADP+ + Ferredoxin (oxidized form 4:2) ⇌ 3 H+ + NADPH + Ferredoxin (reduced form 4:2) | cytosol | - | - | -